GDP-L-fucose biosynthesis via de novo pathway in Sphingomonas montanisoli

Class: Nucleotide-sugar biosynthesis. Proteins placed by automatic annotation (unreviewed entries).

Sub-pathway: GDP-L-fucose from GDP-alpha-D-mannose
Step 2 of 2: GDP-L-fucose synthase (EC 1.1.1.271). Genes: fcl (FYJ91_10415, A0A5D9CCW4)
  GDP-beta-L-fucose + NADP(+) = GDP-4-dehydro-alpha-D-rhamnose + NADPH + H(+) [RHEA:18885]
